Protein biosynthesis > aminoacyl-tRNA synthetase activities
Carica papaya, MapMan bin assignment (PLAZA 5.0)

Identifier: 17.2
Parent bin: Protein biosynthesis
Child terms with annotated genes: Protein biosynthesis > aminoacyl-tRNA synthetase activities > alanine-tRNA ligase (1); Protein biosynthesis > aminoacyl-tRNA synthetase activities > histidine-tRNA ligase (1); Protein biosynthesis > aminoacyl-tRNA synthetase activities > isoleucine-tRNA ligase (2); Protein biosynthesis > aminoacyl-tRNA synthetase activities > leucine-tRNA ligase (2); Protein biosynthesis > aminoacyl-tRNA synthetase activities > lysine-tRNA ligase (1); Protein biosynthesis > aminoacyl-tRNA synthetase activities > methionine-tRNA ligase (3); Protein biosynthesis > aminoacyl-tRNA synthetase activities > phenylalanine-tRNA ligase (1); Protein biosynthesis > aminoacyl-tRNA synthetase activities > phenylalanine-tRNA ligase heterodimer (2); Protein biosynthesis > aminoacyl-tRNA synthetase activities > proline-tRNA ligase (2); Protein biosynthesis > aminoacyl-tRNA synthetase activities > serine-tRNA ligase (2); Protein biosynthesis > aminoacyl-tRNA synthetase activities > threonine-tRNA ligase (2); Protein biosynthesis > aminoacyl-tRNA synthetase activities > arginine-tRNA ligase (2); Protein biosynthesis > aminoacyl-tRNA synthetase activities > tryptophan-tRNA ligase (2); Protein biosynthesis > aminoacyl-tRNA synthetase activities > tyrosine-tRNA ligase (1); Protein biosynthesis > aminoacyl-tRNA synthetase activities > valine-tRNA ligase (2); Protein biosynthesis > aminoacyl-tRNA synthetase activities > asparagine-tRNA ligase (3); Protein biosynthesis > aminoacyl-tRNA synthetase activities > aspartate-tRNA ligase (3); Protein biosynthesis > aminoacyl-tRNA synthetase activities > cysteine-tRNA ligase (2); Protein biosynthesis > aminoacyl-tRNA synthetase activities > glutamine-tRNA ligase (1); Protein biosynthesis > aminoacyl-tRNA synthetase activities > glutamate-tRNA ligase (2); Protein biosynthesis > aminoacyl-tRNA synthetase activities > glutamyl-tRNA-dependent amidotransferase complex (3); Protein biosynthesis > aminoacyl-tRNA synthetase activities > glycine-tRNA ligase (2)

Protein biosynthesis > aminoacyl-tRNA synthetase activities > alanine-tRNA ligase (1):
Cpa.g.sc1758.1

Protein biosynthesis > aminoacyl-tRNA synthetase activities > histidine-tRNA ligase (1):
Cpa.g.sc1431.2

Protein biosynthesis > aminoacyl-tRNA synthetase activities > isoleucine-tRNA ligase (2):
Cpa.g.sc16.173, Cpa.g.sc32.3

Protein biosynthesis > aminoacyl-tRNA synthetase activities > leucine-tRNA ligase (2):
- Cpa.g.sc152.47
- Cpa.g.sc113.23

Protein biosynthesis > aminoacyl-tRNA synthetase activities > lysine-tRNA ligase (1):
Cpa.g.sc119.38

Protein biosynthesis > aminoacyl-tRNA synthetase activities > methionine-tRNA ligase (3):
Cpa.g.sc1.387, Cpa.g.sc8.130, Cpa.g.sc83.20

Protein biosynthesis > aminoacyl-tRNA synthetase activities > phenylalanine-tRNA ligase (1):
- Cpa.g.sc84.15

Protein biosynthesis > aminoacyl-tRNA synthetase activities > phenylalanine-tRNA ligase heterodimer (2):
- Cpa.g.sc271.5
- Cpa.g.sc62.152

Protein biosynthesis > aminoacyl-tRNA synthetase activities > proline-tRNA ligase (2):
- Cpa.g.sc107.96
- Cpa.g.sc285.2

Protein biosynthesis > aminoacyl-tRNA synthetase activities > serine-tRNA ligase (2):
- Cpa.g.sc36.175
- Cpa.g.sc26.176

Protein biosynthesis > aminoacyl-tRNA synthetase activities > threonine-tRNA ligase (2):
Cpa.g.sc136.10, Cpa.g.sc258.12

Protein biosynthesis > aminoacyl-tRNA synthetase activities > arginine-tRNA ligase (2):
Cpa.g.sc78.27 Cpa.g.sc78.29

Protein biosynthesis > aminoacyl-tRNA synthetase activities > tryptophan-tRNA ligase (2):
- Cpa.g.sc7.214
- Cpa.g.sc1142.2

Protein biosynthesis > aminoacyl-tRNA synthetase activities > tyrosine-tRNA ligase (1):
- Cpa.g.sc13.153

Protein biosynthesis > aminoacyl-tRNA synthetase activities > valine-tRNA ligase (2):
Cpa.g.sc2.74 Cpa.g.sc116.46

Protein biosynthesis > aminoacyl-tRNA synthetase activities > asparagine-tRNA ligase (3):
Cpa.g.sc8.86, Cpa.g.sc78.58, Cpa.g.sc29.159

Protein biosynthesis > aminoacyl-tRNA synthetase activities > aspartate-tRNA ligase (3):
Cpa.g.sc4140.1, Cpa.g.sc1108.1, Cpa.g.sc37.195

Protein biosynthesis > aminoacyl-tRNA synthetase activities > cysteine-tRNA ligase (2):
- Cpa.g.sc1077.1
- Cpa.g.sc19.73

Protein biosynthesis > aminoacyl-tRNA synthetase activities > glutamine-tRNA ligase (1):
- Cpa.g.sc798.2

Protein biosynthesis > aminoacyl-tRNA synthetase activities > glutamate-tRNA ligase (2):
- Cpa.g.c29182.1
- Cpa.g.sc248.3

Protein biosynthesis > aminoacyl-tRNA synthetase activities > glutamyl-tRNA-dependent amidotransferase complex (3):
- Cpa.g.sc59.16
- Cpa.g.sc27.217
- Cpa.g.sc139.29

Protein biosynthesis > aminoacyl-tRNA synthetase activities > glycine-tRNA ligase (2):
Cpa.g.c43454, Cpa.g.sc13.179
